# Solute transport > carrier-mediated transport > APC superfamily > APC family > amino acid transporter (LAT)

Organism: Coffea canephora
Source: MapMan bin assignment (PLAZA 5.0)

Genes assigned to this bin (4):
Cc00_g07480, Cc02_g19660, Cc01_g02540, Cc01_g02560

Identifier: 24.2.3.5.1
Parent bin: Solute transport > carrier-mediated transport > APC superfamily > APC family
